# RNA degradation - Spirosoma taeanense
KEGG pathway stae03018
Organism: Spirosoma taeanense (Prokaryotes > Bacteria > Bacteroidota > Spirosoma)
Genes are placed on KEGG's reference pathway by orthology. The organism may not use every step.
Only part of this genome's gene assignments is listed here.
Class: Genetic Information Processing > Folding, sorting and degradation

Genes
pfkA (HNV11_17785): 6-phosphofructokinase [K00850; EC 2.7.1.11]
ppk1 (HNV11_06170): polyphosphate kinase 1 [K00937; EC 2.7.4.1]
HNV11_11975: polyribonucleotide nucleotidyltransferase [K00962; EC 2.7.7.8]
HNV11_07255: HD domain-containing protein [K00970; EC 2.7.7.19]
eno (HNV11_03790): phosphopyruvate hydratase [K01689; EC 4.2.1.11]
rho (HNV11_12205): transcription termination factor Rho [K03628]
recQ (HNV11_00180): DNA helicase RecQ [K03654; EC 5.6.2.4]
recQ (HNV11_19145): DNA helicase RecQ [K03654; EC 5.6.2.4]
HNV11_23395: RecQ family ATP-dependent DNA helicase [K03654; EC 5.6.2.4]
dnaK (HNV11_12310): molecular chaperone DnaK [K04043]
groL (HNV11_13265): chaperonin GroEL [K04077; EC 5.6.1.7]
HNV11_06645: DEAD/DEAH box helicase [K05592; EC 5.6.2.7]
HNV11_14810: DEAD/DEAH box helicase [K11927; EC 5.6.2.7]
HNV11_16570: DEAD/DEAH box helicase [K11927; EC 5.6.2.7]
HNV11_16675: DEAD/DEAH box helicase [K11927; EC 5.6.2.7]
HNV11_21860: DEAD/DEAH box helicase [K11927; EC 5.6.2.7]
rnr (HNV11_21330): ribonuclease R [K12573; EC 3.1.13.1]
rny (HNV11_05225): ribonucrease Y [K18682; EC 3.1.-.-]
